L-methionine biosynthesis via de novo pathway in Siccibacter turicensis

Class: Amino-acid biosynthesis. Proteins placed by automatic annotation (unreviewed entries).

Sub-pathway: L-homoserine from L-aspartate
Step 1 of 3: aspartate kinase (EC 2.7.2.4). Genes: C7G83_07030 (A0A2P8VNE3)
  L-aspartate + ATP = 4-phospho-L-aspartate + ADP [RHEA:23776]
Step 1 of 3: aspartate kinase (EC 2.7.2.4); homoserine dehydrogenase (EC 1.1.1.3). Genes: metL (C7G83_18500, A0A2P8VF92), C7G83_05475 (A0A2P8VML9)
  L-aspartate + ATP = 4-phospho-L-aspartate + ADP [RHEA:23776]
  L-homoserine + NAD(+) = L-aspartate 4-semialdehyde + NADH + H(+) [RHEA:15757]
  L-homoserine + NADP(+) = L-aspartate 4-semialdehyde + NADPH + H(+) [RHEA:15761]
Step 2 of 3: aspartate-semialdehyde dehydrogenase (EC 1.2.1.11). Genes: asd (C7G83_12700, A0A2P8VHW6)
  L-aspartate 4-semialdehyde + phosphate + NADP(+) = 4-phospho-L-aspartate + NADPH + H(+) [RHEA:24284]

Sub-pathway: L-methionine from L-homocysteine (MetE route)
Step 1 of 1: 5-methyltetrahydropteroyltriglutamate--homocysteine S-methyltransferase (EC 2.1.1.14). Genes: metE (C7G83_18895, A0A2P8VEU3)
  5-methyltetrahydropteroyltri-L-glutamate + L-homocysteine = tetrahydropteroyltri-L-glutamate + L-methionine [RHEA:21196]

Sub-pathway: L-methionine from L-homocysteine (MetH route)
Step 1 of 1: methionine synthase (EC 2.1.1.13). Genes: C7G83_07065 (A0A2P8VNW0)
  (6S)-5-methyl-5,6,7,8-tetrahydrofolate + L-homocysteine = (6S)-5,6,7,8-tetrahydrofolate + L-methionine [RHEA:11172]

Sub-pathway: O-succinyl-L-homoserine from L-homoserine
Step 1 of 1: homoserine O-succinyltransferase (EC 2.3.1.46). Genes: metAS (C7G83_07090, A0A2P8VNI0)
  L-homoserine + succinyl-CoA = O-succinyl-L-homoserine + CoA [RHEA:22008]
